A KEGG organism pathway
Organism: Ruminiclostridium cellulolyticum (Prokaryotes > Bacteria > Clostridia > Ruminiclostridium)
Projected from a reference pathway through KEGG orthologs, so not all of it need apply to this organism.

[Genes]
  Ccel_3329: 8-oxoguanine DNA glycosylase domain protein [K03660; EC 3.2.2.-, 4.2.99.18]
  Ccel_1887: endonuclease III [K10773; EC 3.2.2.-, 4.2.99.18]
  Ccel_1094: methyladenine glycosylase [K01246; EC 3.2.2.20]
  Ccel_2870: Uracil-DNA glycosylase superfamily [K03649; EC 3.2.2.28]
  Ccel_2416: phage SPO1 DNA polymerase-related protein [K21929; EC 3.2.2.27]
  Ccel_2415: Uracil-DNA glycosylase superfamily [K21929; EC 3.2.2.27]
  Ccel_3230: Uracil-DNA glycosylase superfamily [K21929; EC 3.2.2.27]
  Ccel_3322: exodeoxyribonuclease III Xth [K01142; EC 3.1.11.2]
  Ccel_1925: Xylose isomerase domain protein TIM barrel [K01151; EC 3.1.21.2]
  Ccel_2075: DNA polymerase I [K02335; EC 2.7.7.7]
  Ccel_1953: single-stranded-DNA-specific exonuclease RecJ [K07462; EC 3.1.-.-]
  Ccel_1976: DNA ligase, NAD-dependent [K01972; EC 6.5.1.2]

This pathway is Base excision repair - Ruminiclostridium cellulolyticum.
KEGG pathway cce03410
Class: Genetic Information Processing > Replication and repair
